Ciclev10021877m.g targets
Citrus clementina, PlantRegMap

Method: promoter scan with the factor's binding motif, no further support

Genes with the motif in their promoter (393):
Ciclev10033823m.g, Ciclev10004087m.g, Ciclev10030621m.g, Ciclev10011262m.g, Ciclev10003948m.g, Ciclev10025179m.g, Ciclev10012768m.g, Ciclev10025711m.g, Ciclev10013563m.g, Ciclev10007186m.g, Ciclev10033110m.g, Ciclev10022219m.g, Ciclev10010225m.g, Ciclev10004137m.g, Ciclev10011663m.g, Ciclev10014149m.g, Ciclev10022601m.g, Ciclev10025449m.g, Ciclev10008944m.g, Ciclev10013349m.g, Ciclev10021508m.g, Ciclev10016123m.g, Ciclev10005968m.g, Ciclev10017716m.g, Ciclev10029976m.g,
Ciclev10009946m.g, Ciclev10022652m.g, Ciclev10026288m.g, Ciclev10008092m.g, Ciclev10022100m.g, Ciclev10012763m.g, Ciclev10014940m.g, Ciclev10007139m.g, Ciclev10021745m.g, Ciclev10030632m.g, Ciclev10033594m.g, Ciclev10006433m.g, Ciclev10016989m.g, Ciclev10004575m.g, Ciclev10023414m.g, Ciclev10004294m.g, Ciclev10031404m.g, Ciclev10024516m.g, Ciclev10007376m.g, Ciclev10021517m.g, Ciclev10031587m.g, Ciclev10019827m.g, Ciclev10017326m.g, Ciclev10031759m.g, Ciclev10000562m.g,
Ciclev10013847m.g, Ciclev10021379m.g, Ciclev10000917m.g, Ciclev10018729m.g, Ciclev10028610m.g, Ciclev10007290m.g, Ciclev10026732m.g, Ciclev10028252m.g, Ciclev10014591m.g, Ciclev10013052m.g, Ciclev10004507m.g, Ciclev10029300m.g, Ciclev10003367m.g, Ciclev10022917m.g, Ciclev10015827m.g, Ciclev10014744m.g, Ciclev10024852m.g, Ciclev10020894m.g, Ciclev10027111m.g, Ciclev10030977m.g, Ciclev10026838m.g, Ciclev10026910m.g, Ciclev10025723m.g, Ciclev10025837m.g, Ciclev10010925m.g,
Ciclev10025089m.g, Ciclev10033595m.g, Ciclev10027391m.g, Ciclev10003869m.g, Ciclev10033966m.g, Ciclev10024714m.g, Ciclev10014088m.g, Ciclev10025061m.g, Ciclev10008649m.g, Ciclev10022151m.g, Ciclev10029502m.g, Ciclev10001564m.g, Ciclev10007284m.g, Ciclev10023378m.g, Ciclev10010059m.g, Ciclev10015147m.g, Ciclev10011435m.g, Ciclev10011534m.g, Ciclev10011104m.g, Ciclev10006596m.g, Ciclev10002719m.g, Ciclev10023674m.g, Ciclev10003575m.g, Ciclev10002733m.g, Ciclev10030746m.g,
Ciclev10021795m.g, Ciclev10018220m.g, Ciclev10031007m.g, Ciclev10021859m.g, Ciclev10025686m.g, Ciclev10027524m.g, Ciclev10025699m.g, Ciclev10010643m.g, Ciclev10029458m.g, Ciclev10012693m.g, Ciclev10027682m.g, Ciclev10003107m.g, Ciclev10017959m.g, Ciclev10001267m.g, Ciclev10028055m.g, Ciclev10018143m.g, Ciclev10030722m.g, Ciclev10031870m.g, Ciclev10032537m.g, Ciclev10013439m.g, Ciclev10033367m.g, Ciclev10009768m.g, Ciclev10001727m.g, Ciclev10030055m.g, Ciclev10020140m.g,
Ciclev10033440m.g, Ciclev10008336m.g, Ciclev10020244m.g, Ciclev10031358m.g, Ciclev10027329m.g, Ciclev10006997m.g, Ciclev10033917m.g, Ciclev10000808m.g, Ciclev10005464m.g, Ciclev10033748m.g, Ciclev10013668m.g, Ciclev10026961m.g, Ciclev10017138m.g, Ciclev10026741m.g, Ciclev10010282m.g, Ciclev10019519m.g, Ciclev10020573m.g, Ciclev10021357m.g, Ciclev10029840m.g, Ciclev10003604m.g, Ciclev10003305m.g, Ciclev10005641m.g, Ciclev10017596m.g, Ciclev10020501m.g, Ciclev10025220m.g,
Ciclev10011059m.g, Ciclev10006453m.g, Ciclev10003165m.g, Ciclev10032372m.g, Ciclev10006774m.g, Ciclev10010248m.g, Ciclev10007765m.g, Ciclev10032631m.g, Ciclev10009338m.g, Ciclev10011402m.g, Ciclev10014662m.g, Ciclev10019304m.g, Ciclev10006154m.g, Ciclev10000447m.g, Ciclev10000842m.g, Ciclev10027360m.g, Ciclev10012469m.g, Ciclev10015137m.g, Ciclev10015772m.g, Ciclev10033321m.g, Ciclev10018753m.g, Ciclev10001427m.g, Ciclev10013757m.g, Ciclev10017659m.g, Ciclev10005215m.g,
Ciclev10009660m.g, Ciclev10033629m.g, Ciclev10023191m.g, Ciclev10022957m.g, Ciclev10029814m.g, Ciclev10024661m.g, Ciclev10017600m.g, Ciclev10011305m.g, Ciclev10013017m.g, Ciclev10016289m.g, Ciclev10029239m.g, Ciclev10001617m.g, Ciclev10003816m.g, Ciclev10023235m.g, Ciclev10009569m.g, Ciclev10033373m.g, Ciclev10022230m.g, Ciclev10007528m.g, Ciclev10026846m.g, Ciclev10018695m.g, Ciclev10006889m.g, Ciclev10020454m.g, Ciclev10013363m.g, Ciclev10003331m.g, Ciclev10010422m.g,
Ciclev10011457m.g, Ciclev10028371m.g, Ciclev10008884m.g, Ciclev10024049m.g, Ciclev10006344m.g, Ciclev10033013m.g, Ciclev10026443m.g, Ciclev10029453m.g, Ciclev10029445m.g, Ciclev10029910m.g, Ciclev10013719m.g, Ciclev10008353m.g, Ciclev10003638m.g, Ciclev10017792m.g, Ciclev10006110m.g, Ciclev10012544m.g, Ciclev10026628m.g, Ciclev10001435m.g, Ciclev10004251m.g, Ciclev10008690m.g, Ciclev10009216m.g, Ciclev10019413m.g, Ciclev10015278m.g, Ciclev10028599m.g, Ciclev10013442m.g,
Ciclev10019789m.g, Ciclev10011887m.g, Ciclev10033311m.g, Ciclev10027539m.g, Ciclev10030019m.g, Ciclev10009783m.g, Ciclev10002050m.g, Ciclev10009869m.g, Ciclev10006400m.g, Ciclev10018231m.g, Ciclev10001975m.g, Ciclev10017399m.g, Ciclev10004616m.g, Ciclev10003014m.g, Ciclev10019912m.g, Ciclev10032588m.g, Ciclev10025459m.g, Ciclev10026999m.g, Ciclev10033724m.g, Ciclev10030694m.g, Ciclev10003245m.g, Ciclev10003091m.g, Ciclev10033516m.g, Ciclev10030325m.g, Ciclev10027422m.g,
Ciclev10019584m.g, Ciclev10024988m.g, Ciclev10013139m.g, Ciclev10027527m.g, Ciclev10032679m.g, Ciclev10008536m.g, Ciclev10008616m.g, Ciclev10004290m.g, Ciclev10011701m.g, Ciclev10002284m.g, Ciclev10024112m.g, Ciclev10029324m.g, Ciclev10012850m.g, Ciclev10025648m.g, Ciclev10003432m.g, Ciclev10000034m.g, Ciclev10014249m.g, Ciclev10007027m.g, Ciclev10001170m.g, Ciclev10032992m.g, Ciclev10027575m.g, Ciclev10024327m.g, Ciclev10002101m.g, Ciclev10029891m.g, Ciclev10024803m.g,
Ciclev10016689m.g, Ciclev10030620m.g, Ciclev10012623m.g, Ciclev10025111m.g, Ciclev10031774m.g, Ciclev10004253m.g, Ciclev10015910m.g, Ciclev10024357m.g, Ciclev10013074m.g, Ciclev10028654m.g, Ciclev10011312m.g, Ciclev10008218m.g, Ciclev10014085m.g, Ciclev10025443m.g, Ciclev10007122m.g, Ciclev10006202m.g, Ciclev10005288m.g, Ciclev10005226m.g, Ciclev10024323m.g, Ciclev10018154m.g, Ciclev10033331m.g, Ciclev10025695m.g, Ciclev10026914m.g, Ciclev10002423m.g, Ciclev10004832m.g,
Ciclev10010170m.g, Ciclev10007129m.g, Ciclev10009369m.g, Ciclev10007021m.g, Ciclev10033984m.g, Ciclev10020907m.g, Ciclev10022373m.g, Ciclev10026666m.g, Ciclev10015712m.g, Ciclev10017519m.g, Ciclev10007143m.g, Ciclev10024322m.g, Ciclev10002669m.g, Ciclev10021974m.g, Ciclev10026936m.g, Ciclev10000947m.g, Ciclev10017458m.g, Ciclev10001888m.g, Ciclev10007207m.g, Ciclev10030997m.g, Ciclev10021384m.g, Ciclev10021461m.g, Ciclev10012618m.g, Ciclev10032523m.g, Ciclev10030188m.g,
Ciclev10006124m.g, Ciclev10000260m.g, Ciclev10012142m.g, Ciclev10024646m.g, Ciclev10024934m.g, Ciclev10014812m.g, Ciclev10006508m.g, Ciclev10023327m.g, Ciclev10008788m.g, Ciclev10020160m.g, Ciclev10004785m.g, Ciclev10010624m.g, Ciclev10015995m.g, Ciclev10007209m.g, Ciclev10022366m.g, Ciclev10021666m.g, Ciclev10008771m.g, Ciclev10019005m.g, Ciclev10016907m.g, Ciclev10033496m.g, Ciclev10023166m.g, Ciclev10015331m.g, Ciclev10033029m.g, Ciclev10003744m.g, Ciclev10033223m.g,
Ciclev10019140m.g, Ciclev10007569m.g, Ciclev10025496m.g, Ciclev10002950m.g, Ciclev10007019m.g, Ciclev10024859m.g, Ciclev10029213m.g, Ciclev10033856m.g, Ciclev10010334m.g, Ciclev10013771m.g, Ciclev10027584m.g, Ciclev10007895m.g, Ciclev10019884m.g, Ciclev10015684m.g, Ciclev10001378m.g, Ciclev10020857m.g, Ciclev10007383m.g, Ciclev10013526m.g, Ciclev10010794m.g, Ciclev10004252m.g, Ciclev10023445m.g, Ciclev10000544m.g, Ciclev10030136m.g, Ciclev10021069m.g, Ciclev10010909m.g,
Ciclev10004152m.g, Ciclev10015076m.g, Ciclev10022653m.g, Ciclev10005019m.g, Ciclev10020697m.g, Ciclev10025342m.g, Ciclev10020642m.g, Ciclev10005086m.g, Ciclev10022439m.g, Ciclev10022528m.g, Ciclev10026324m.g, Ciclev10013191m.g, Ciclev10013674m.g, Ciclev10007464m.g, Ciclev10013628m.g, Ciclev10018616m.g, Ciclev10026891m.g, Ciclev10019644m.g
